Organism: Citrus clementina
Source: MapMan bin assignment (PLAZA 5.0)

Genes assigned to this bin (1):
- Ciclev10003202m.g

MapMan bin: Protein biosynthesis > organelle machinery > plastidial ribosome > small ribosomal subunit proteome > component psRPS18
Identifier: 17.7.2.2.18
Parent bin: Protein biosynthesis > organelle machinery > plastidial ribosome > small ribosomal subunit proteome
